Organism: Sorghum bicolor
Source: MapMan bin assignment (PLAZA 5.0)

Genes assigned to this bin (2):
- LOC8066432 (cullin-3A)
- LOC8080881 (cullin-3A)

MapMan bin: Protein homeostasis > ubiquitin-proteasome system > ubiquitin-fold protein conjugation > Cullin-based ubiquitylation complexes > CUL3-BTB E3 ubiquitin ligase complexes > scaffold component CUL3
Identifier: 19.2.2.8.2.1
Parent bin: Protein homeostasis > ubiquitin-proteasome system > ubiquitin-fold protein conjugation > Cullin-based ubiquitylation complexes > CUL3-BTB E3 ubiquitin ligase complexes
